Murein Biosynthesis in Devosia lucknowensis L15
Subsystem of EMBL GEMs Devosia lucknowensis L15, a genome-scale metabolic model of Devosia lucknowensis L15. It holds 6 reactions and 5 genes.
The model file names no subsystems; reactions are grouped by the subsystem or pathway that their identifiers have in BiGG, VMH, KEGG or MetaCyc, so a group may be only a fragment of its pathway.

reaction | equation | compartment | EC | gene rule | PMID
Murein D,D-carboxypeptidase (murein5p3p) (periplasm) | H2O + Two linked disacharide pentapeptide and tripeptide murein units (uncrosslinked, middle of chain) -> D-Alanine + Two linked disacharide tetrapeptide and tripeptide murein units (uncrosslinked, middle of chain) | periplasm | 3.4.16.4 | WP_086469288.1 or WP_086469483.1 | -
Murein polymerizing transglycosylase | 2 Undecaprenyl-diphospho-N-acetylmuramoyl-(N-acetylglucosamine)-L-ala-D-glu-meso-2,6-diaminopimeloyl-D-ala-D-ala [cytosol] -> 2 H+ [cytosol] + 2 Undecaprenyl diphosphate [cytosol] + Two linked disacharide pentapeptide murein units (uncrosslinked, middle of chain) [periplasm] | several | - | WP_086469486.1 or WP_086470021.1 or WP_086470439.1 | -
Murein crosslinking transpeptidase 1B:(A2pm->A2pm) (periplasm) | Two linked disacharide pentapeptide murein units (uncrosslinked, middle of chain) -> D-Alanyl-D-alanine + Two disacharide linked murein units, pentapeptide corsslinked tripeptide (A2pm->A2pm) (middle of chain) | periplasm | - | - | -
Murein L,D-carboxypeptidase (murein5px3p) (periplasm) | H2O + Two disacharide linked murein units, pentapeptide corsslinked tripeptide (A2pm->A2pm) (middle of chain) -> D-Alanyl-D-alanine + Two disacharide linked murein units, tripeptide crosslinked tripeptide (A2pm->A2pm) (middle of chain) | periplasm | 3.4.17.13 | - | -
Murein D,D-carboxypeptidase (murein5p5p) (periplasm) | H2O + Two linked disacharide pentapeptide murein units (uncrosslinked, middle of chain) -> D-Alanine + Two linked disacharide pentapeptide and tetrapeptide murein units (uncrosslinked, middle of chain) | periplasm | 3.4.16.4 | WP_086469288.1 or WP_086469483.1 | -
Murein D,D-carboxypeptidase (murein5p4p) (periplasm) | H2O + Two linked disacharide pentapeptide and tetrapeptide murein units (uncrosslinked, middle of chain) -> D-Alanine + Two linked disacharide tetrapeptide murein units (uncrosslinked, middle of chain) | periplasm | 3.4.16.4 | WP_086469288.1 or WP_086469483.1 | -